ZNF683
Organism: Homo sapiens
Evidence: text mining, prediction, high-throughput screens or automatic expansion of pathway diagrams; not curated as such by hand
Identifier: Q8IZ20
Protein name: Tissue-resident T-cell transcription regulator protein ZNF683

Text-mined or predicted regulation:
E2F1 (Transcription factor E2F1) regulates transcription of ZNF683 [PAZAR, DoRothEA confidence D; PMID 21310950]
TAL1 (T-cell acute lymphocytic leukemia protein 1) regulates transcription of ZNF683 [PAZAR, DoRothEA confidence D; PMID 21795385]
Transcription factors without a cited paper, each regulates transcription of ZNF683: CEBPA, CTCF, EGR1, ESR1, ETS1, FOS, HNF4A, RUNX1, SOX2, STAT1, TFAP2C, ZNF263 [PAZAR, DoRothEA confidence D]; ZNF24 [ReMap, DoRothEA confidence D]